Organism: Catharanthus roseus
Source: CroseusCyc enzyme list, placed on PMN pathways by enzyme name (computationally predicted pathway/genome database)

Reactions in order:
1. H+ + H2O + cytidine => uridine + ammonium (EC 3.5.4.5)
   enzyme: cytidine deaminase, encoded by CRO_134516
2. uridine + H2O => D-ribofuranose + uracil (EC 3.2.2.3)
   enzyme: uridine nucleosidase, encoded by CRO_113902

Genes (2): CRO_134516, CRO_113902

The pathway described above is: pyrimidine ribonucleosides salvage II

Identifier: PWY-6556
Pathway class: Pyrimidine Nucleotide Salvage; Pyrimidine Ribonucleoside Degradation
Part of: superpathway of pyrimidine ribonucleosides salvage
Evidence in the reference record: experimental

Summary (from the reference record of this pathway):
In plants, the pyrimidine nucleoside cytidine is first deaminated by cytidine deaminase to uridine [PMID 10024464, 10469156]. Uridine, also a pyrimidine nucleoside, is hydrolyzed by uridine nucleosidase to free the pyrimidine base uracil by removal of the sugar ribose group [PMID 19293370]. Both uracil and uridine can be scavenged to pyrimidine nucleotide via a salvage pathway. Alternatively, uracil can be further degraded to beta-alanine by releasing NH3 and CO2 in a three step reductive pathway (uracil degradation II (reductive)). Beta-alanine is a precursor of pentothenate and coenzyme A. In contrast, in E. coli and mammals, uridine is converted by uridine phosphorylase to the free uracil base and a phosphorylated ribose (pyrimidine ribonucleosides degradation I).
